Glycerol degradation via glycerol kinase pathway in Bradyrhizobium rifense

Class: Polyol metabolism. Proteins placed by automatic annotation (unreviewed entries).

Sub-pathway: sn-glycerol 3-phosphate from glycerol
Step 1 of 1: glycerol kinase (EC 2.7.1.30). Genes: glpK (FXB40_18360, A0A5D3KDN8)
  glycerol + ATP = sn-glycerol 3-phosphate + ADP + H(+) [RHEA:21644]
